# Protein modification > phosphorylation > TKL protein kinase superfamily > receptor-like protein kinase (RLCK-X)

Organism: Oryza sativa Japonica Group
Source: MapMan bin assignment (MapMan store resource 541)

Genes assigned to this bin (3):
- LOC9268640 (probable receptor-like protein kinase At1g80640)
- LOC4328518 (probable receptor-like protein kinase At1g80640)
- LOC4338404 (probable receptor-like protein kinase At1g80640)

Identifier: 18.4.1.40
Parent bin: Protein modification > phosphorylation > TKL protein kinase superfamily
